Thiamine metabolism in [Lactobacillus] rogosae
Subsystem of Lactobacillus rogosae strain ATCC 27753 (Tjmoutinho/Lactobacillus), a genome-scale metabolic model of [Lactobacillus] rogosae. It holds 6 reactions and 5 genes.
The model file names no subsystems; reactions are grouped by the subsystem or pathway that their identifiers have in BiGG, VMH, KEGG or MetaCyc, so a group may be only a fragment of its pathway.

reaction | equation | compartment | EC | gene rule | PMID
ATP:4-amino-5-hydroxymethyl-2-methylpyrimidine 5-phosphotransferase | ATP + Toxopyrimidine <-> ADP + H+ + 4-Amino-5-phosphomethyl-2-methylpyrimidine | cytosol | 2.7.1.49 | 706562_._3_._peg_._2512 | -
ATP:4-amino-2-methyl-5-phosphomethylpyrimidine phosphotransferase | ATP + H+ + 4-Amino-5-phosphomethyl-2-methylpyrimidine <-> ADP + 4-Amino-2-methyl-5-diphosphomethylpyrimidine | cytosol | 2.7.4.7 | 706562_._3_._peg_._2512 | -
2-methyl-4-amino-5-hydroxymethylpyrimidine-diphosphate:4-methyl-5-(2-phosphoethyl)-thiazole 2-methyl-4-aminopyridine-5-methenyltransferase | 4-Methyl-5--2-phosphoethyl-thiazole + 4-Amino-2-methyl-5-diphosphomethylpyrimidine <-> PPi + Thiamine phosphate | cytosol | 2.5.1.3 | 706562_._3_._peg_._1269 | -
ATP:thiamine diphosphotransferase | ATP + Thiamin <-> AMP + TPP + H+ | cytosol | 2.7.6.2 | 706562_._3_._peg_._243 | -
1-Deoxy-D-xylulose-5-phosphate pyruvate-lyase (carboxylating) | Pyruvate + H+ + Glyceraldehyde3-phosphate -> CO2 + 1-deoxy-D-xylulose5-phosphate | cytosol | 2.2.1.7 | 706562_._3_._peg_._484 | -
ATP:4-methyl-5-(2-hydroxyethyl)-thiazole 2-phosphotransferase | ATP + 4-Methyl-5--2-hydroxyethyl-thiazole <-> ADP + H+ + 4-Methyl-5--2-phosphoethyl-thiazole | cytosol | 2.7.1.50 | 706562_._3_._peg_._1833 | -